L-leucine biosynthesis in Herpetosiphon aurantiacus DSM 785

Class: Amino-acid biosynthesis. Proteins placed by automatic annotation (unreviewed entries).

Sub-pathway: L-leucine from 3-methyl-2-oxobutanoate
Step 1 of 4: 2-isopropylmalate synthase (EC 2.3.3.13). Genes: leuA (Haur_4446, A9AZM4)
  3-methyl-2-oxobutanoate + acetyl-CoA + H2O = (2S)-2-isopropylmalate + CoA + H(+) [RHEA:21524]
Step 2 of 4: 3-isopropylmalate dehydratase (EC 4.2.1.33). Genes: leuC (Haur_4441, A9AZ33)
  (2R,3S)-3-isopropylmalate = (2S)-2-isopropylmalate [RHEA:32287]
Step 3 of 4: 3-isopropylmalate dehydrogenase (EC 1.1.1.85). Genes: leuB (Haur_4439, A9AZ31)
  (2R,3S)-3-isopropylmalate + NAD(+) = 4-methyl-2-oxopentanoate + CO2 + NADH [RHEA:32271]
Step 4 of 4: branched-chain-amino-acid transaminase (EC 2.6.1.42). Genes: ilvE (Haur_4443, A9AZ35), ilvE (Haur_3362, A9B865)
  L-leucine + 2-oxoglutarate = 4-methyl-2-oxopentanoate + L-glutamate [RHEA:18321]
  L-valine + 2-oxoglutarate = 3-methyl-2-oxobutanoate + L-glutamate [RHEA:24813]
  L-isoleucine + 2-oxoglutarate = (S)-3-methyl-2-oxopentanoate + L-glutamate [RHEA:24801]
